16S rRNA modification in Paracrocinitomix mangrovi GM2-3-6-6

Genome GCF_019740355.2 (Bacteroidota); 10 of 16 orthologous groups present.

- RsmA, 16S rRNA A1518 and A1519 N6-dimethyltransferase RsmA/KsgA/DIM1 (COG0030; EC 2.1.1.182): K6119_RS07880 (WP_221837799.1, 259 aa)
  adenosine(1518)/adenosine(1519) in 16S rRNA + 4 S-adenosyl-L-methionine = N(6)-dimethyladenosine(1518)/N(6)-dimethyladenosine(1519) in 16S rRNA + 4 S-adenosyl-L-homocysteine + 4 H(+)
- RsmC, 16S rRNA G1207 or 23S rRNA G1835 methylase RsmC/RlmG (COG2813; EC 2.1.1.172;EC 2.1.1.174): K6119_RS12070 (WP_221832020.1, 300 aa)
  guanosine(1207) in 16S rRNA + S-adenosyl-L-methionine = N(2)-methylguanosine(1207) in 16S rRNA + S-adenosyl-L-homocysteine + H(+); guanosine(1835) in 23S rRNA + S-adenosyl-L-methionine = N(2)-methylguanosine(1835) in 23S rRNA + S-adenosyl-L-homocysteine + H(+)
- RsmD, 16S rRNA G966 N2-methylase RsmD (COG0742; EC 2.1.1.171): K6119_RS17055 (WP_221833626.1, 176 aa)
  guanosine(966) in 16S rRNA + S-adenosyl-L-methionine = N(2)-methylguanosine(966) in 16S rRNA + S-adenosyl-L-homocysteine + H(+)
- RsmE, 16S rRNA U1498 N3-methylase RsmE (COG1385; EC 2.1.1.193): K6119_RS04710 (WP_221835866.1, 235 aa)
  uridine(1498) in 16S rRNA + S-adenosyl-L-methionine = N(3)-methyluridine(1498) in 16S rRNA + S-adenosyl-L-homocysteine + H(+)
- RsmG, 16S rRNA G527 N7-methylase RsmG (COG0357; EC 2.1.1.170): K6119_RS16825 (WP_221833542.1, 211 aa)
  guanosine(527) in 16S rRNA + S-adenosyl-L-methionine = N(7)-methylguanosine(527) in 16S rRNA + S-adenosyl-L-homocysteine
- RmsH, 16S rRNA C1402 N4-methylase RsmH (COG0275; EC 2.1.1.199): K6119_RS07475 (WP_237828129.1, 302 aa)
  cytidine(1402) in 16S rRNA + S-adenosyl-L-methionine = N(4)-methylcytidine(1402) in 16S rRNA + S-adenosyl-L-homocysteine + H(+)
- RsmI, 16S rRNA C1402 (ribose-2'-O) methylase RsmI (COG0313; EC 2.1.1.198): K6119_RS00015 (WP_221834611.1, 235 aa), K6119_RS12185 (WP_221832064.1, 223 aa)
  cytidine(1402) in 16S rRNA + S-adenosyl-L-methionine = 2'-O-methylcytidine(1402) in 16S rRNA + S-adenosyl-L-homocysteine + H(+)
- RimM, 16S rRNA maturation factor RimM (COG0806): K6119_RS19110 (WP_221834675.1, 176 aa)
- RsuA, 16S rRNA U516 or 23S rRNA U2605 pseudouridylate synthase RsuA (COG1187; EC 5.4.99.19): K6119_RS10160 (WP_221838737.1, 279 aa), K6119_RS11190 (WP_221838893.1, 191 aa)
  uridine(516) in 16S rRNA = pseudouridine(516) in 16S rRNA
- YbeY, 16S rRNA maturation RNase YbeY (COG0319): K6119_RS12470 (WP_221832174.1, 139 aa)
Not found in this genome: RsmB (COG0144), IMP4 (COG2136), Nop10 (COG2260), Tsr3 (COG2042), GAR1 (COG3277), RlmE (COG0293)
